Organism: Saccharomyces cerevisiae S288C

Components:
PTC1 (Protein phosphatase 2C homolog 1, UniProt P35182)
NBP2 (NAP1-binding protein 2, UniProt Q12163)

Evidence: machine learning method evidence used in automatic assertion (ECO:0008004)

Complex: Predicted complex NBP2-PTC1
Complex Portal accession: CPX-27795